MapMan bin: Protein translocation > mitochondrion > inner mitochondrion membrane TIM22 insertion system > component Tim10
Species: Oryza alta
Database: MapMan bin assignment (PLAZA 5.0)
Identifier: 23.2.4.4
Parent bin: Protein translocation > mitochondrion > inner mitochondrion membrane TIM22 insertion system

Genes assigned to this bin (2):
- GWHGAZTO027402
- GWHGAZTO077284
